Protein homeostasis > ubiquitin-proteasome system > ubiquitin-fold protein conjugation > ubiquitin conjugation (ubiquitylation) > ubiquitin-ligase E3 activities > RING-domain E3 ligase activities > RING-H2-class ligase activities > ubiquitin protein ligase (RIE1)
Gossypium hirsutum, MapMan bin assignment (PLAZA 5.0)

Identifier: 19.2.2.1.4.3.3.7
Parent bin: Protein homeostasis > ubiquitin-proteasome system > ubiquitin-fold protein conjugation > ubiquitin conjugation (ubiquitylation) > ubiquitin-ligase E3 activities > RING-domain E3 ligase activities > RING-H2-class ligase activities

Genes assigned to this bin (31):
Gohir.A03G115500, Gohir.D13G209300, Gohir.A01G093500, Gohir.D11G090300, Gohir.A07G003200, Gohir.A08G179200, Gohir.A06G187900, Gohir.A10G078800, Gohir.A05G308800, Gohir.A09G084200, Gohir.D11G021200, Gohir.A11G021500, Gohir.D09G084000, Gohir.D13G134300, Gohir.A13G204000, Gohir.D06G194000, Gohir.A01G146800, Gohir.A13G131000, Gohir.D10G072700, Gohir.A05G010300, Gohir.D01G140000, Gohir.A12G225700, Gohir.D05G309500, Gohir.D08G197800, Gohir.A11G086100,
Gohir.D03G153400, Gohir.D02G139800, Gohir.D01G078000, Gohir.A03G018201, Gohir.D07G003600, Gohir.D12G228200
